Purine nucleoside salvage in Gymnodraco acuticeps

Class: Purine metabolism. Proteins placed by automatic annotation (unreviewed entries).

Member: purine-nucleoside phosphorylase (EC 2.4.2.1). Genes: pnp5a (A0A6P8VKQ8)
  guanosine + phosphate = alpha-D-ribose 1-phosphate + guanine [RHEA:13233]
  inosine + phosphate = alpha-D-ribose 1-phosphate + hypoxanthine [RHEA:27646]
  2'-deoxyguanosine + phosphate = 2-deoxy-alpha-D-ribose 1-phosphate + guanine [RHEA:27738]
  2'-deoxyinosine + phosphate = 2-deoxy-alpha-D-ribose 1-phosphate + hypoxanthine [RHEA:27750]
Member: purine-nucleoside phosphorylase (EC 2.4.2.1). Genes: pnp4b (A0A6P8SYJ1), pnp6 (A0A6P8U386)
  guanosine + phosphate = alpha-D-ribose 1-phosphate + guanine [RHEA:13233]
  inosine + phosphate = alpha-D-ribose 1-phosphate + hypoxanthine [RHEA:27646]
  2'-deoxyinosine + phosphate = 2-deoxy-alpha-D-ribose 1-phosphate + hypoxanthine [RHEA:27750]
  2'-deoxyguanosine + phosphate = 2-deoxy-alpha-D-ribose 1-phosphate + guanine [RHEA:27738]
Member: purine-nucleoside phosphorylase (EC 2.4.2.1). Genes: pnp4a (A0A6P8TT86)
  inosine + phosphate = alpha-D-ribose 1-phosphate + hypoxanthine [RHEA:27646]
  guanosine + phosphate = alpha-D-ribose 1-phosphate + guanine [RHEA:13233]
  2'-deoxyinosine + phosphate = 2-deoxy-alpha-D-ribose 1-phosphate + hypoxanthine [RHEA:27750]
  2'-deoxyguanosine + phosphate = 2-deoxy-alpha-D-ribose 1-phosphate + guanine [RHEA:27738]
